Organism: Kingella negevensis. Proteins placed by automatic annotation (unreviewed entries).

Sub-pathway: pyridoxal 5'-phosphate from pyridoxine 5'-phosphate
Step 1 of 1: pyridoxal 5'-phosphate synthase (EC 1.4.3.5). Genes: pdxH (KEBURONENSIS_00280, A0A238TBD3)
  pyridoxine 5'-phosphate + O2 = pyridoxal 5'-phosphate + H2O2 [RHEA:15149]
  pyridoxamine 5'-phosphate + O2 + H2O = pyridoxal 5'-phosphate + H2O2 + NH4(+) [RHEA:15817]

Pathway: pyridoxal 5'-phosphate salvage (cofactor metabolism) in Kingella negevensis.
